Vesicle trafficking > post-Golgi trafficking > vesicle tethering > RAB-GTPase membrane association > RAB-GTPase geranylgeranyltransferase (RGT) complex > subunit alpha
Sorghum bicolor, MapMan bin assignment (PLAZA 5.0)

Identifier: 22.3.4.4.1.1
Parent bin: Vesicle trafficking > post-Golgi trafficking > vesicle tethering > RAB-GTPase membrane association > RAB-GTPase geranylgeranyltransferase (RGT) complex

Genes assigned to this bin (1):
- LOC8061610 (geranylgeranyl transferase type-2 subunit alpha 1)
